Cornified envelope formation - Persicobacter psychrovividus
KEGG pathway ppsv04382
Organism: Persicobacter psychrovividus (Prokaryotes > Bacteria > Bacteroidota > Persicobacter)
The steps and any description are KEGG's general ones. This genome's genes are matched to them by orthology.
Class: Organismal Systems > Development and regeneration

[Genes]
PEPS_28490: hypothetical protein [K01201; EC 3.2.1.45]
PEPS_28540: glucosylceramidase [K01201; EC 3.2.1.45]
srfJ (PEPS_28550): glycosyl hydrolase [K01201; EC 3.2.1.45]
PEPS_42770: glycosyl hydrolase [K01201; EC 3.2.1.45]
PEPS_43260: glycosyl hydrolase [K01201; EC 3.2.1.45]
hutH (PEPS_28050): histidine ammonia-lyase [K01745; EC 4.3.1.3]
hutH2 (PEPS_44230): histidine ammonia-lyase [K01745; EC 4.3.1.3]
